MapMan bin: Photosynthesis > photophosphorylation > chlororespiration > NADH dehydrogenase-like (NDH) complex > subcomplex A > component NdhM
Species: Sequoiadendron giganteum
Database: MapMan bin assignment (PLAZA 5.0)
Identifier: 1.1.8.1.2.6
Parent bin: Photosynthesis > photophosphorylation > chlororespiration > NADH dehydrogenase-like (NDH) complex > subcomplex A

Genes assigned to this bin (1):
- SEGI_28724
